Organism: Pseudomonas viridiflava ICMP 13104. Proteins placed by automatic annotation (unreviewed entries).

Other members. Genes: AO067_11645 (A0A0W0HK91)

Pathway: nitrate reduction (assimilation) (nitrogen metabolism) in Pseudomonas viridiflava ICMP 13104.
